IMP biosynthesis via salvage pathway in Blastococcus aurantiacus

Class: Purine metabolism. Proteins placed by automatic annotation (unreviewed entries).

Sub-pathway: IMP from hypoxanthine
Step 1 of 1: hypoxanthine phosphoribosyltransferase (EC 2.4.2.8). Genes: SAMN05660662_2722 (A0A1G7MHI6)
  GMP + diphosphate = guanine + 5-phospho-alpha-D-ribose 1-diphosphate [RHEA:25424]
  IMP + diphosphate = hypoxanthine + 5-phospho-alpha-D-ribose 1-diphosphate [RHEA:17973]
